A KEGG organism pathway
Organism: Psilocybe cubensis (magic mushroom) (Eukaryotes > Fungi > Basidiomycetes > Agaricomycetes)
Projected from a reference pathway through KEGG orthologs, so not all of it need apply to this organism.
Only part of this genome's gene assignments is listed here.

[Reaction sequence 1 (genes listed for only part of it)]
Step 1: Dolichyl phosphate => N-Acetyl-D-glucosaminyldiphosphodolichol. UDP-N-acetyl-alpha-D-glucosamine + Dolichyl phosphate <=> UMP + N-Acetyl-D-glucosaminyldiphosphodolichol (R05969, EC 2.7.8.15). Catalysed by UDP-N-acetylglucosamine--dolichyl-phosphate N-acetylglucosaminephosphotransferase: JR316_0007101.
Step 2: N-Acetyl-D-glucosaminyldiphosphodolichol => N,N'-Chitobiosyldiphosphodolichol. UDP-N-acetyl-D-glucosamine + N-Acetyl-D-glucosaminyldiphosphodolichol <=> UDP + N,N'-Chitobiosyldiphosphodolichol (R05970, EC 2.4.1.141). Catalysed by beta-1,4-N-acetylglucosaminyltransferase: JR316_0002346.
Step 3: N,N'-Chitobiosyldiphosphodolichol => (GlcNAc)2 (Man)1 (PP-Dol)1. GDP-D-mannose + N,N'-Chitobiosyldiphosphodolichol <=> GDP + G00003 (R05972, EC 2.4.1.142). Catalysed by beta-1,4-mannosyltransferase: JR316_0000774.
Step 4: (GlcNAc)2 (Man)1 (PP-Dol)1 => (GlcNAc)2 (Man)2 (PP-Dol)1. GDP-D-mannose + G00003 <=> GDP + G00004 (R05973, EC 2.4.1.132). Catalysed by alpha-1,3/alpha-1,6-mannosyltransferase: JR316_0003588.
Step 5: (GlcNAc)2 (Man)2 (PP-Dol)1 => (GlcNAc)2 (Man)3 (PP-Dol)1. GDP-D-mannose + G00004 <=> GDP + G00005 (R06238, EC 2.4.1.257). Catalysed by alpha-1,3/alpha-1,6-mannosyltransferase: JR316_0003588.
Step 6: (GlcNAc)2 (Man)3 (PP-Dol)1 => (GlcNAc)2 (Man)4 (PP-Dol)1. G00005 + GDP-D-mannose <=> G10526 + GDP (R06127, EC 2.4.1.131). Catalysed by alpha-1,2-mannosyltransferase: JR316_0006974.
Step 7: (GlcNAc)2 (Man)4 (PP-Dol)1 => (GlcNAc)2 (Man)5 (PP-Dol)1. G10526 + GDP-D-mannose <=> G00006 + GDP (R06128, EC 2.4.1.131). Catalysed by alpha-1,2-mannosyltransferase: JR316_0006974.
Step 8: (GlcNAc)2 (Man)5 (PP-Dol)1 => (GlcNAc)2 (Man)6 (PP-Dol)1. Reaction R06258.
Step 9: (GlcNAc)2 (Man)6 (PP-Dol)1 => (GlcNAc)2 (Man)7 (PP-Dol)1. Dolichyl phosphate D-mannose + G10595 <=> Dolichyl phosphate + G10596 (R06259, EC 2.4.1.259). Catalysed by alpha-1,2-mannosyltransferase: JR316_0000292.
Step 10: (GlcNAc)2 (Man)7 (PP-Dol)1 => (GlcNAc)2 (Man)8 (PP-Dol)1. Reaction R06260.
Step 11: (GlcNAc)2 (Man)8 (PP-Dol)1 => (GlcNAc)2 (Man)9 (PP-Dol)1. Dolichyl phosphate D-mannose + G10597 <=> Dolichyl phosphate + G00007 (R06261, EC 2.4.1.261). Catalysed by alpha-1,2-mannosyltransferase: JR316_0000292.
Step 12: From the substrate of step 1: Dolichyl phosphate => Dolichyl beta-D-glucosyl phosphate. UDP-glucose + Dolichyl phosphate <=> UDP + Dolichyl beta-D-glucosyl phosphate (R01005, EC 2.4.1.117). Catalysed by dolichyl-phosphate beta-glucosyltransferase: JR316_0007823.
Step 13: Dolichyl beta-D-glucosyl phosphate + (GlcNAc)2 (Man)9 (PP-Dol)1 => (Glc)1 (GlcNAc)2 (Man)9 (PP-Dol)1. Reaction R06262.
Step 14: (Glc)1 (GlcNAc)2 (Man)9 (PP-Dol)1 => (Glc)2 (GlcNAc)2 (Man)9 (PP-Dol)1. Dolichyl D-glucosyl phosphate + G10598 <=> Dolichyl phosphate + G10599 (R06263, EC 2.4.1.265). Catalysed by alpha-1,3-glucosyltransferase: JR316_0004909.
Step 15: (Glc)2 (GlcNAc)2 (Man)9 (PP-Dol)1 => (Glc)3 (GlcNAc)2 (Man)9 (PP-Dol)1. Reaction R06264.

[Reaction sequence 2 (genes listed for only part of it)]
Step 1: (Glc)3 (GlcNAc)2 (Man)9 (Asn)1 => (Glc)2 (GlcNAc)2 (Man)9 (Asn)1. H2O + G00009 <=> beta-D-Glucose + G00171 (R05979, EC 3.2.1.106). Catalysed by mannosyl-oligosaccharide glucosidase: JR316_0003477.
Step 2: (Glc)2 (GlcNAc)2 (Man)9 (Asn)1 => (Glc)1 (GlcNAc)2 (Man)9 (Asn)1. H2O + G00171 <=> D-Glucose + G00010 (R05980, EC 3.2.1.207). Catalysed by mannosyl-oligosaccharide alpha-1,3-glucosidase: JR316_0002589.
Step 3: (Glc)1 (GlcNAc)2 (Man)9 (Asn)1 => (GlcNAc)2 (Man)9 (Asn)1. H2O + G00010 <=> D-Glucose + G00011 (R05981, EC 3.2.1.207). Catalysed by mannosyl-oligosaccharide alpha-1,3-glucosidase: JR316_0002589.
Step 4: (GlcNAc)2 (Man)9 (Asn)1 => (GlcNAc)2 (Man)8 (Asn)1. H2O + G00011 <=> D-Mannose + G10694 (R06722, EC 3.2.1.209). Catalysed by endoplasmic reticulum Man9GlcNAc2 1,2-alpha-mannosidase: JR316_0000257, JR316_0001427.
Step 5: (GlcNAc)2 (Man)8 (Asn)1 => (GlcNAc)2 (Man)5 (Asn)1. Reaction R12479.

[Further reactions]
  (GlcNAc)4 (Man)3 (Asn)1 => (GlcNAc)5 (Man)3 (Asn)1. UDP-N-acetyl-D-glucosamine + G00015 <=> UDP + G00019 (R05986, EC 2.4.1.144). Catalysed by beta-1,4-mannosyl-glycoprotein beta-1,4-N-acetylglucosaminyltransferase: JR316_0001947.
  (Glc)3 (GlcNAc)2 (Man)9 (PP-Dol)1 + Protein asparagine => Dolichyl diphosphate + (Glc)3 (GlcNAc)2 (Man)9 (Asn)1. Protein asparagine + G00008 <=> Dolichyl diphosphate + G00009 (R05976, EC 2.4.99.18). Catalysed by dolichyl-diphosphooligosaccharide---protein glycosyltransferase: JR316_0007846; dolichyl-diphosphooligosaccharide---protein glycosyltransferase subunit 1 (ribophorin I): JR316_0004742.
  GDP-mannose + Dolichyl phosphate => Dolichyl phosphate D-mannose. GDP-mannose + Dolichyl phosphate <=> GDP + Dolichyl phosphate D-mannose (R01009, EC 2.4.1.83). Catalysed by dolichol-phosphate mannosyltransferase: JR316_0001294.

This pathway is N-Glycan biosynthesis - Psilocybe cubensis (magic mushroom).
KEGG pathway pcub00510
Class: Metabolism > Glycan biosynthesis and metabolism
